A KEGG organism pathway
Organism: Propithecus coquereli (Coquerel's sifaka) (Eukaryotes > Animals > Mammals > Primates)
The steps and any description are KEGG's general ones. This genome's genes are matched to them by orthology.

Interactions and regulation (reference wiring, genes placed by orthology):
  Key: -> activation, -| inhibition, => induced expression, =| repressed expression, --- binding, -+- dissociation, ..> indirect effect, -/- lost interaction, ... state change.
  the complex of 105816655 [KLRD1] + 105815823 [KLRC1] group (105815823 [KLRC1], 105816652 [KLRC1], 105822117 [KLRC1], 105826384 [KLRC1], 105826387 [KLRC1]) -> PTPN6; PTPN11
  PTPN11 -| VAV1/VAV3/105826682 [VAV]; LCP2; LAT (dephosphorylation)
  LCP2 -> GRB2
  GRB2 -> SOS1/SOS2
  SOS1/SOS2 -> HRAS/KRAS/NRAS
  HRAS/KRAS/NRAS -> BRAF/RAF1/ARAF
  BRAF/RAF1/ARAF -> MAP2K1/MAP2K2 (phosphorylation)
  MAP2K1/MAP2K2 -> MAPK1/MAPK3 (phosphorylation)
  MAPK1/MAPK3 ..> TNF; CSF2; IFNG
  IFNG -> IFNGR1/IFNGR2; IFNAR1 group (IFNAR1, IFNAR2, IFNGR1, IFNGR2)
  IFNGR1/IFNGR2 ..> FAS
  IFNAR1 group ..> TNFSF10
  TNFSF10 -> 105807185 [TNFRSF10A_B]/105825241 [TNFRSF10A_B]/105826925 [TNFRSF10A_B]
  VAV1/VAV3/105826682 [VAV] -> RAC1/RAC2/RAC3
  RAC1/RAC2/RAC3 -> PAK1
  PAK1 -> MAP2K1/MAP2K2 (phosphorylation)
  LAT -> GRB2
  PTPN6 -| VAV1/VAV3/105826682 [VAV]; LCP2; LAT (dephosphorylation)
  ICAM1/ICAM2 -> the complex of ITGAL + ITGB2
  ICAM1/ICAM2 -> the complex of ITGB2 + ITGAL
  the complex of ITGB2 + ITGAL -> PTK2B; VAV1/VAV3/105826682 [VAV]
  PTK2B -> RAC1/RAC2/RAC3
  LCK -> TYROBP (phosphorylation)
  TYROBP -> ZAP70; SYK
  TYROBP --- 105816655 [KLRD1]; NCR2
  SYK -> PIK3CA group (PIK3CA, PIK3CD, PIK3CB, PIK3R3, PIK3R2, PIK3R1); SHC1 group (SHC1, SHC2, SHC3, SHC4)
  SYK -> LCP2; LAT (phosphorylation)
  SHC1 group -> GRB2
  PIK3CA group -> RAC1/RAC2/RAC3
  LAT -> PLCG1/PLCG2
  ZAP70 -> PIK3CA group; SHC1 group
  ZAP70 -> LCP2; LAT (phosphorylation)
  SH3BP2 --- VAV1/VAV3/105826682 [VAV]; PLCG1/PLCG2
  PLCG1/PLCG2 -> VAV1/VAV3/105826682 [VAV]
  105822769 [IGH]/105825941 [IGH] -> 105806406 [FCGR3]
  FYN -> TYROBP; FCER1G; CD247 (phosphorylation)
  CD247 -> ZAP70; SYK
  CD247 --- 105806406 [FCGR3]; NCR3
  FCER1G -> ZAP70; SYK
  FCER1G --- 105806406 [FCGR3]; NCR3
  ULBP2/105819307 [ULBP] -> 105816653 [KLRK1]
  CD48 -> CD244
  CD244 -> SH2D1B; SH2D1A; LAT
  SH2D1A -> FYN
  FYN -> CD244 (phosphorylation)
  HCST -> PLCG1/PLCG2; PIK3CA group; GRB2
  HCST --- 105816653 [KLRK1]
  PPP3CA group (PPP3CA, PPP3CC, PPP3CB, PPP3R2, PPP3R1) -> NFATC2/NFATC1 (dephosphorylation)
  NFATC2/NFATC1 ..> TNF; CSF2
  IFNG/IFNB1/105827001 [IFNA] -> IFNAR1 group
  FASLG -> FAS
  GZMB -> CASP3; BID

Genes:
  PIK3CA (105806240): LOW QUALITY PROTEIN: phosphatidylinositol 4,5-bisphosphate 3-kinase catalytic subunit alpha isoform [K00922; EC 2.7.1.153]
  PIK3CD (105824997): phosphatidylinositol 4,5-bisphosphate 3-kinase catalytic subunit delta isoform [K00922; EC 2.7.1.153]
  PIK3CB (105826540): phosphatidylinositol 4,5-bisphosphate 3-kinase catalytic subunit beta isoform [K00922; EC 2.7.1.153]
  PLCG1 (105816581): 1-phosphatidylinositol 4,5-bisphosphate phosphodiesterase gamma-1 isoform X1 [K01116; EC 3.1.4.11]
  GZMB (105812752): granzyme B [K01353; EC 3.4.21.79]
  CASP3 (105810111): caspase-3 [K02187; EC 3.4.22.56]
  PIK3R3 (105814042): phosphatidylinositol 3-kinase regulatory subunit gamma [K02649]
  PIK3R2 (105818191): phosphatidylinositol 3-kinase regulatory subunit beta [K02649]
  PIK3R1 (105826612): phosphatidylinositol 3-kinase regulatory subunit alpha isoform X1 [K02649]
  PRKCA (105820421): protein kinase C alpha type [K02677; EC 2.7.11.13]
  HRAS (105816561): GTPase HRas isoform X1 [K02833]
  SOS1 (105818006): son of sevenless homolog 1 [K03099]
  SOS2 (105825853): son of sevenless homolog 2 [K03099]
  TNF (105817905): tumor necrosis factor isoform X1 [K03156]
  PPP3CA (105821611): serine/threonine-protein phosphatase 2B catalytic subunit alpha isoform [K04348; EC 3.1.3.16]
  PPP3CC (105825283): serine/threonine-protein phosphatase 2B catalytic subunit gamma isoform [K04348; EC 3.1.3.16]
  PPP3CB (105825498): serine/threonine-protein phosphatase 2B catalytic subunit beta isoform isoform X1 [K04348; EC 3.1.3.16]
  GRB2 (105824793): growth factor receptor-bound protein 2 [K04364]
  BRAF (105814677): serine/threonine-protein kinase B-raf [K04365; EC 2.7.11.1]
  RAF1 (105819002): RAF proto-oncogene serine/threonine-protein kinase isoform X1 [K04366; EC 2.7.11.1]
  MAP2K1 (105810783): dual specificity mitogen-activated protein kinase kinase 1 [K04368; EC 2.7.12.2]
  MAP2K2 (105811965): dual specificity mitogen-activated protein kinase kinase 2 [K04369; EC 2.7.12.2]
  MAPK1 (105810199): mitogen-activated protein kinase 1 [K04371; EC 2.7.11.24]
  MAPK3 (105823104): mitogen-activated protein kinase 3 [K04371; EC 2.7.11.24]
  FASLG (105821114): tumor necrosis factor ligand superfamily member 6 isoform X1 [K04389]
  FAS (105822691): tumor necrosis factor receptor superfamily member 6 [K04390]
  RAC1 (105805988): ras-related C3 botulinum toxin substrate 1 isoform X1 [K04392]
  PAK1 (105811507): serine/threonine-protein kinase PAK 1 isoform X1 [K04409; EC 2.7.11.1]
  NFATC1 (105821171): nuclear factor of activated T-cells, cytoplasmic 1 isoform X1 [K04446]
  IFNG (105808396): interferon gamma [K04687]
  TNFSF10 (105806953): tumor necrosis factor ligand superfamily member 10 [K04721]
  105807185: tumor necrosis factor receptor superfamily member 10A-like [K04722]
  105825241: tumor necrosis factor receptor superfamily member 10A-like [K04722]
  105826925: tumor necrosis factor receptor superfamily member 10B-like [K04722]
  BID (105815816): BH3-interacting domain death agonist [K04726]
  IFNAR1 (105820771): interferon alpha/beta receptor 1 [K05130]
  IFNAR2 (105820833): interferon alpha/beta receptor 2 isoform X1 [K05131]
  IFNGR1 (105827142): interferon gamma receptor 1 [K05132]
  IFNGR2 (105820775): interferon gamma receptor 2 [K05133]
  105827001: interferon alpha [K05414]
  IFNB1 (105827006): interferon beta [K05415]
  CSF2 (105821018): granulocyte-macrophage colony-stimulating factor [K05427]
  PTPN6 (105805036): tyrosine-protein phosphatase non-receptor type 6 isoform X1 [K05697; EC 3.1.3.48]
  FYN (105809082): tyrosine-protein kinase Fyn isoform X1 [K05703; EC 2.7.10.2]
  ITGAL (105823192): integrin alpha-L isoform X1 [K05718]
  VAV1 (105811845): proto-oncogene vav [K05730]
  VAV3 (105813732): guanine nucleotide exchange factor VAV3 [K05730]
  105826682: guanine nucleotide exchange factor VAV [K05730]
  SYK (105817784): tyrosine-protein kinase SYK [K05855; EC 2.7.10.2]
  LCK (105808545): tyrosine-protein kinase Lck [K05856; EC 2.7.10.2]
  PLCG2 (105813491): 1-phosphatidylinositol 4,5-bisphosphate phosphodiesterase gamma-2 [K05859; EC 3.1.4.11]
  PTK2B (105825274): protein-tyrosine kinase 2-beta [K05871; EC 2.7.10.2]
  PPP3R2 (105805391): calcineurin subunit B type 2 [K06268]
  PPP3R1 (105812112): calcineurin subunit B type 1 [K06268]
  SHC1 (105821872): SHC-transforming protein 1 isoform X1 [K06279]
  CD247 (105821153): T-cell surface glycoprotein CD3 zeta chain [K06453]
  105806406: low affinity immunoglobulin gamma Fc receptor III [K06463]
  ITGB2 (105817083): LOW QUALITY PROTEIN: integrin beta-2 [K06464]
  CD48 (105806423): CD48 antigen [K06479]
  ICAM1 (105807825): intercellular adhesion molecule 1 [K06490]
  105816655: killer cell lectin-like receptor subfamily D member 1 [K06516]
  ICAM2 (105823606): intercellular adhesion molecule 2 [K06523]
  105815823: killer cell lectin-like receptor subfamily C1 [K06541]
  105816652: killer cell lectin-like receptor subfamily C1 [K06541]
  105822117: killer cell lectin-like receptor subfamily C1 [K06541]
  105826384: killer cell lectin-like receptor subfamily C1 [K06541]
  105826387: killer cell lectin-like receptor subfamily C1 [K06541]
  CD244 (105806426): natural killer cell receptor 2B4 [K06582]
  105816653: killer cell lectin-like receptor subfamily K member 1 [K06728]
  NCR2 (105807425): natural cytotoxicity triggering receptor 2 [K06742]
  NCR3 (105817902): natural cytotoxicity triggering receptor 3 [K06743]
  105822769: immunoglobulin heavy chain [K06856]
  105825941: immunoglobulin heavy chain [K06856]
  PTPN11 (105825663): tyrosine-protein phosphatase non-receptor type 11 isoform X1 [K07293; EC 3.1.3.48]
  ZAP70 (105808257): tyrosine-protein kinase ZAP-70 [K07360; EC 2.7.10.2]
  LCP2 (105814637): lymphocyte cytosolic protein 2 [K07361]
  LAT (105806063): linker for activation of T-cells family member 1 [K07362]
  PRF1 (105821806): perforin-1 [K07818]
  KRAS (105807545): GTPase KRas [K07827]
  NRAS (105810591): GTPase NRas [K07828]
  RAC2 (105805204): ras-related C3 botulinum toxin substrate 2 [K07860]
  RAC3 (105820016): ras-related C3 botulinum toxin substrate 3 [K07861]
  FCER1G (105806453): high affinity immunoglobulin epsilon receptor subunit gamma [K07983]
  SH3BP2 (105818916): SH3-domain binding protein 2 [K07984]
  105819307: UL16 binding protein [K07986]
  ULBP2 (105819309): UL16 binding protein [K07986]
  HCST (105816223): hematopoietic cell signal transducer [K07988]
  SH2D1B (105806431): SH2 domain-containing protein 1B [K07989]
  SH2D1A (105826815): SH2 domain-containing protein 1A [K07990]
  TYROBP (105816224): TYRO protein tyrosine kinase binding protein [K07992]
  ARAF (105816815): serine/threonine-protein kinase A-Raf [K08845; EC 2.7.11.1]
  NFATC2 (105820432): nuclear factor of activated T-cells, cytoplasmic 2 isoform X1 [K17332]
  SHC2 (105811228): SHC-transforming protein 2 [K17447]
  SHC3 (105817773): SHC-transforming protein 3 [K17448]
  SHC4 (105814299): SHC-transforming protein 4 [K17449]
  PRKCB (105810946): protein kinase C beta type isoform X1 [K19662; EC 2.7.11.13]
  PRKCG (105809569): protein kinase C gamma type [K19663; EC 2.7.11.13]

This pathway is Natural killer cell mediated cytotoxicity - Propithecus coquereli (Coquerel's sifaka).
KEGG pathway pcoq04650
Class: Organismal Systems > Immune system
